Chlorophyll biosynthesis in Striga asiatica

Class: Porphyrin-containing compound metabolism. Proteins placed by automatic annotation (unreviewed entries).

Member: protochlorophyllide reductase (EC 1.3.1.33). Genes: STAS_01956 (A0A5A7P0L3), STAS_31444 (A0A5A7R8Y8)
  chlorophyllide a + NADP(+) = protochlorophyllide a + NADPH + H(+) [RHEA:11132]
Member: magnesium chelatase (EC 6.6.1.1). Genes: STAS_00006 (A0A5A7NVF5)
  protoporphyrin IX + Mg(2+) + ATP + H2O = Mg-protoporphyrin IX + ADP + phosphate + 3 H(+) [RHEA:13961]
Member: glutamate-1-semialdehyde 2,1-aminomutase (EC 5.4.3.8). Genes: STAS_35699 (A0A5A7RKX4)
  (S)-4-amino-5-oxopentanoate = 5-aminolevulinate [RHEA:14265]
Member: magnesium-protoporphyrin IX monomethyl ester (oxidative) cyclase (EC 1.14.13.81). Genes: STAS_29375 (A0A5A7R3N9), STAS_30025 (A0A5A7R584)
  Mg-protoporphyrin IX 13-monomethyl ester + 3 NADPH + 3 O2 + 2 H(+) = 3,8-divinyl protochlorophyllide a + 3 NADP(+) + 5 H2O [RHEA:33235]
Member: 3,8-divinyl protochlorophyllide a 8-vinyl-reductase (NADPH) (EC 1.3.1.75). Genes: STAS_35561 (A0A5A7RKH3)
  protochlorophyllide a + NADP(+) = 3,8-divinyl protochlorophyllide a + NADPH + H(+) [RHEA:48884]
Other members. Genes: STAS_17774 (A0A5A7Q742), STAS_20035 (A0A5A7QDD9), STAS_28718 (A0A5A7R0U6)
